CTP biosynthesis via de novo pathway in Vibrio eleionomae

Class: Pyrimidine metabolism. Proteins placed by automatic annotation (unreviewed entries).

Sub-pathway: UDP from UMP (UMPK route)
Step 1 of 1: UMP kinase (EC 2.7.4.22). Genes: pyrH (F9817_00410, A0A7X4LGU9)
  UMP + ATP = UDP + ADP [RHEA:24400]

Sub-pathway: CTP from UDP
Step 2 of 2: CTP synthase (glutamine hydrolyzing) (EC 6.3.4.2). Genes: pyrG (F9817_04765, A0A7X4LIJ2)
  UTP + L-glutamine + ATP + H2O = CTP + L-glutamate + ADP + phosphate + 2 H(+) [RHEA:26426]
  L-glutamine + H2O = L-glutamate + NH4(+) [RHEA:15889]
  UTP + NH4(+) + ATP = CTP + ADP + phosphate + 2 H(+) [RHEA:16597]
